Respiratory complex IV (terminal cytochrome c oxidase) in Carica papaya

Organism: Carica papaya. PlantSEED functional roles with their genes and reactions; genes were assigned by protein similarity to curated Arabidopsis enzymes.

Cytochrome c oxidase polypeptide I (EC 1.9.3.1)
  genes: evm.model.supercontig_263.4
  O2 [inside] + 4 H+ [inside] + 4 Cytochrome c2+ [inside] <=> 2 H2O [inside] + 4 H+ [outside] + 4 Cytochrome c3+ [inside]
Cytochrome c oxidase polypeptide II (EC 1.9.3.1)
  genes: evm.model.supercontig_555.1
  O2 [inside] + 4 H+ [inside] + 4 Cytochrome c2+ [inside] <=> 2 H2O [inside] + 4 H+ [outside] + 4 Cytochrome c3+ [inside]
Cytochrome c oxidase polypeptide III (EC 1.9.3.1)
  genes: evm.TU.contig_32646.1
  O2 [inside] + 4 H+ [inside] + 4 Cytochrome c2+ [inside] <=> 2 H2O [inside] + 4 H+ [outside] + 4 Cytochrome c3+ [inside]
Cytochrome c oxidase subunit 5b
  genes: evm.model.supercontig_10.219
  O2 [inside] + 4 H+ [inside] + 4 Cytochrome c2+ [inside] <=> 2 H2O [inside] + 4 H+ [outside] + 4 Cytochrome c3+ [inside]
Cytochrome c oxidase subunit 6a
  genes: evm.model.supercontig_129.47
  O2 [inside] + 4 H+ [inside] + 4 Cytochrome c2+ [inside] <=> 2 H2O [inside] + 4 H+ [outside] + 4 Cytochrome c3+ [inside]
Cytochrome c oxidase subunit 6b
  genes: evm.model.supercontig_127.44, evm.model.supercontig_36.172
  O2 [inside] + 4 H+ [inside] + 4 Cytochrome c2+ [inside] <=> 2 H2O [inside] + 4 H+ [outside] + 4 Cytochrome c3+ [inside]

Class: Energy